Organism: Sequoiadendron giganteum
Source: MapMan bin assignment (PLAZA 5.0)

Cytosolic triose-phosphate isomerase (1):
SEGI_22023

Cytosolic fructose-bisphosphate aldolase (2):
SEGI_11929, SEGI_17991

Cytosolic phosphoglucose isomerase (1):
SEGI_25229

Cytosolic UDP-glucose pyrophosphorylase (2):
SEGI_33272, SEGI_07069

Synthase (2):
SEGI_03039, SEGI_19328

Phosphatase (3):
SEGI_12933 SEGI_19667 SEGI_41287

MapMan bin: Carbohydrate metabolism > sucrose metabolism > biosynthesis
Identifier: 3.1.2
Parent bin: Carbohydrate metabolism > sucrose metabolism
Child terms with annotated genes: Carbohydrate metabolism > sucrose metabolism > biosynthesis > cytosolic triose-phosphate isomerase (1); Carbohydrate metabolism > sucrose metabolism > biosynthesis > cytosolic fructose-bisphosphate aldolase (2); Carbohydrate metabolism > sucrose metabolism > biosynthesis > cytosolic phosphoglucose isomerase (1); Carbohydrate metabolism > sucrose metabolism > biosynthesis > cytosolic UDP-glucose pyrophosphorylase (2); Carbohydrate metabolism > sucrose metabolism > biosynthesis > sucrose-phosphate synthase (2); Carbohydrate metabolism > sucrose metabolism > biosynthesis > sucrose-phosphate phosphatase (3)
